Organism: Drosophila sechellia. Proteins placed by automatic annotation (unreviewed entries).

Sub-pathway: isocitrate from oxaloacetate
Step 2 of 2: aconitate hydratase (EC 4.2.1.3). Genes: Dsec\GM23917 (Dsec_GM23917, B4HIF0), Dsec\GM23397 (Dsec_GM23397, B4IFL8)
  citrate = D-threo-isocitrate [RHEA:10336]

Sub-pathway: succinate from succinyl-CoA (ligase route)
Step 1 of 1: succinate--CoA ligase (ADP-forming) (EC 6.2.1.5); succinate--CoA ligase (GDP-forming) (EC 6.2.1.4). Genes: Dsec\GM23771 (Dsec_GM23771, B4HKZ0), Dsec\GM14589 (Dsec_GM14589, B4HTU6), Dsec\GM26905 (Dsec_GM26905, B4IHU9)
  succinate + ATP + CoA = succinyl-CoA + ADP + phosphate [RHEA:17661]
  GTP + succinate + CoA = succinyl-CoA + GDP + phosphate [RHEA:22120]
Step 1 of 1: succinate--CoA ligase (GDP-forming) (EC 6.2.1.4). Genes: Dsec\GM13912 (Dsec_GM13912, B4HUG3)
  GTP + succinate + CoA = succinyl-CoA + GDP + phosphate [RHEA:22120]

Sub-pathway: fumarate from succinate (eukaryal route)
Step 1 of 1: succinate dehydrogenase (EC 1.3.5.1). Genes: Dsec\GM24693 (Dsec_GM24693, B4HF17), Dsec\GM19835 (Dsec_GM19835, B4HPF6), Dsec\GM20899 (Dsec_GM20899, B4HQC4), Dsec\GM22932 (Dsec_GM22932, B4I6Z2)
  a quinone + succinate = fumarate + a quinol [RHEA:40523]

Not placed at a step:
Other members. Genes: Dsec\GM24753 (Dsec_GM24753, B4HEE0), Dsec\GM12512 (Dsec_GM12512, B4I080), Dsec\GM12511 (Dsec_GM12511, B4I081)

Pathway: tricarboxylic acid cycle (carbohydrate metabolism) in Drosophila sechellia.
